# Cellular respiration > glycolysis > cytosolic glycolysis > phosphofructokinase activities > ATP-dependent phosphofructokinase

Organism: Brachypodium distachyon
Source: MapMan bin assignment (PLAZA 5.0)

Genes assigned to this bin (5):
- LOC100821809 (ATP-dependent 6-phosphofructokinase 6)
- LOC100828068 (ATP-dependent 6-phosphofructokinase 6)
- LOC100839985 (ATP-dependent 6-phosphofructokinase 3)
- LOC100844561 (ATP-dependent 6-phosphofructokinase 6)
- LOC100846104 (ATP-dependent 6-phosphofructokinase 6)

Identifier: 2.1.1.1.1
Parent bin: Cellular respiration > glycolysis > cytosolic glycolysis > phosphofructokinase activities
